AGORA2 Prevotella multiformis DSM 16608: Glycolysis/gluconeogenesis
Organism: Prevotella multiformis DSM 16608
22 reactions and 17 genes.
Reactions are grouped by the subsystem they have in other AGORA2 strains.

1. Acetyl Coenzyme A Synthetase (ACS), EC 6.2.1.1
   Acetate + ATP + CoA → Acetyl-CoA + AMP + Diphosphate  (cytoplasm)

2. Enolase (ENO), EC 4.2.1.11
   D-Glycerate 2-phosphate ⇌ H2O + Phosphoenolpyruvate  (cytoplasm)
   Genes: HMPREF9141_RS08940

3. Pyruvate Kinase (PYK), EC 2.7.1.40
   ADP + H+ + Phosphoenolpyruvate → ATP + Pyruvate  (cytoplasm)
   Genes: HMPREF9141_RS01255

4. Pyruvate,phosphate dikinase. (PPDK), EC 2.7.9.1
   ATP + phosphate + Pyruvate → AMP + H+ + Phosphoenolpyruvate + Diphosphate  (cytoplasm)
   Genes: HMPREF9141_RS09370

5. phosphoenolpyruvate synthase (PPS), EC 2.7.9.2
   ATP + H2O + Pyruvate → AMP + 2 H+ + Phosphoenolpyruvate + phosphate  (cytoplasm)
   Genes: HMPREF9141_RS04380

6. aldose 1-epimerase (glucose), reversible (GALM1r), EC 5.1.3.3
   beta D-glucose ⇌ D-glucose  (cytoplasm)
   Genes: HMPREF9141_RS02410

7. Hexokinase (D-Glucose:ATP) (HEX1), EC 2.7.1.1, 2.7.1.2
   ATP + D-glucose → ADP + D-Glucose 6-phosphate + H+  (cytoplasm)
   Genes: HMPREF9141_RS09360

8. alpha-D-Glucose 6-phosphate ketol-isomerase (G6PI), EC 5.3.1.9
   D-Glucose 6-phosphate ⇌ beta-D-glucose 6-phosphate  (cytoplasm)
   Genes: HMPREF9141_RS04540

9. beta-D-Glucose 6-phosphate ketol-isomerase (G6PI3), EC 5.3.1.9
   beta-D-glucose 6-phosphate ⇌ D-Fructose 6-phosphate  (cytoplasm)
   Genes: HMPREF9141_RS04540

10. Phosphofructokinase (PFK), EC 2.7.1.11
   ATP + D-Fructose 6-phosphate → ADP + D-Fructose 1,6-bisphosphate + H+  (cytoplasm)
   Genes: HMPREF9141_RS10790

11. Fructose-Bisphosphate Aldolase (FBA), EC 4.1.2.13
   D-Fructose 1,6-bisphosphate ⇌ Dihydroxyacetone phosphate + Glyceraldehyde 3-phosphate  (cytoplasm)
   Genes: HMPREF9141_RS02145

12. Triose-Phosphate Isomerase (TPI), EC 5.3.1.1
   Dihydroxyacetone phosphate ⇌ Glyceraldehyde 3-phosphate  (cytoplasm)
   Genes: HMPREF9141_RS10580

13. Glyceraldehyde-3-Phosphate Dehydrogenase (GAPD), EC 1.2.1.12, 1.2.1.59
   Glyceraldehyde 3-phosphate + NAD+ + phosphate ⇌ 3-Phospho-D-glyceroyl phosphate + H+ + NADH  (cytoplasm)
   Genes: HMPREF9141_RS09870

14. Phosphoglycerate Kinase (PGK), EC 2.7.2.3
   3-Phospho-D-glycerate + ATP ⇌ 3-Phospho-D-glyceroyl phosphate + ADP  (cytoplasm)
   Genes: HMPREF9141_RS01375

15. Fructose-Bisphosphatase (FBP), EC 3.1.3.11
   D-Fructose 1,6-bisphosphate + H2O → D-Fructose 6-phosphate + phosphate  (cytoplasm)
   Genes: HMPREF9141_RS10755

16. Glucose-6-Phosphate Isomerase (PGI), EC 5.3.1.9
   D-Glucose 6-phosphate ⇌ D-Fructose 6-phosphate  (cytoplasm)
   Genes: HMPREF9141_RS04540

17. phosphoglucomutase (PGMT2), EC 5.4.2.2
   beta D-Glucose 1-phosphate ⇌ beta-D-glucose 6-phosphate  (cytoplasm)
   Genes: HMPREF9141_RS04535

18. Phosphoglucomutase (PGMT), EC 5.4.2.2, 5.4.2.5, 5.4.2.8
   D-Glucose 1-phosphate ⇌ D-Glucose 6-phosphate  (cytoplasm)
   Genes: HMPREF9141_RS00800

19. ATPD-glucose 6-phosphotransferase (HEXb), EC 2.7.1.1
   ATP + beta D-glucose → ADP + beta-D-glucose 6-phosphate + H+  (cytoplasm)
   Genes: HMPREF9141_RS09360

20. pyruvate dehydrogenase (dihydrolipoamide dehydrogenase) (PDHc), EC 1.8.1.4
   dihydrolipoamide + NAD+ → H+ + lipoamide + NADH  (cytoplasm)
   Genes: HMPREF9141_RS02290

21. Phosphofructokinase (PFK_2), EC 2.7.1.11
   ATP + D-Tagatose 6-phosphate → ADP + H+ + D-Tagatose 1,6-biphosphate  (cytoplasm)
   Genes: HMPREF9141_RS10790

22. Phosphoglycerate Mutase (PGM), EC 5.4.2.1, 5.4.2.11, 5.4.2.12
   D-Glycerate 2-phosphate ⇌ 3-Phospho-D-glycerate  (cytoplasm)
   Genes: HMPREF9141_RS11705

Genes: HMPREF9141_RS08940, HMPREF9141_RS02145, HMPREF9141_RS10755, HMPREF9141_RS04540, HMPREF9141_RS02410, HMPREF9141_RS09870, HMPREF9141_RS09360, HMPREF9141_RS02290, HMPREF9141_RS10790, HMPREF9141_RS01375, HMPREF9141_RS11705, HMPREF9141_RS00800, HMPREF9141_RS04535, HMPREF9141_RS09370, HMPREF9141_RS04380, HMPREF9141_RS01255, HMPREF9141_RS10580